Organism: Candidatus Pelagibacter giovannonii. Proteins placed by automatic annotation (unreviewed entries).

Member: molybdopterin synthase (EC 2.8.1.12). Genes: E5R92_02275 (A0A6H1Q119)
  2 [molybdopterin-synthase sulfur-carrier protein]-C-terminal-Gly-aminoethanethioate + cyclic pyranopterin phosphate + H2O = molybdopterin + 2 [molybdopterin-synthase sulfur-carrier protein]-C-terminal Gly-Gly + 2 H(+) [RHEA:26333]
Member: molybdopterin molybdotransferase (EC 2.10.1.1). Genes: E5R92_02645 (A0A6H1Q1I5)
  adenylyl-molybdopterin + molybdate = Mo-molybdopterin + AMP + H(+) [RHEA:35047]
Other members. Genes: E5R92_02305 (A0A6H1Q1B8), moaC (E5R92_02265, A0A6H1Q278)

Pathway: molybdopterin biosynthesis (cofactor biosynthesis) in Candidatus Pelagibacter giovannonii.
